L-serine biosynthesis in Paucihalobacter ruber

Class: Amino-acid biosynthesis. Proteins placed by automatic annotation (unreviewed entries).

Sub-pathway: L-serine from 3-phospho-D-glycerate
Step 2 of 3: phosphoserine transaminase (EC 2.6.1.52). Genes: serC (FJ651_09610, A0A506PIH5)
  O-phospho-L-serine + 2-oxoglutarate = 3-phosphooxypyruvate + L-glutamate [RHEA:14329]
  4-(phosphooxy)-L-threonine + 2-oxoglutarate = (R)-3-hydroxy-2-oxo-4-phosphooxybutanoate + L-glutamate [RHEA:16573]
